Pathway: doxepin pharmacokinetics pathway
Species: Ictidomys tridecemlineatus
Database: Rat Genome Database Pathway Ontology annotations
Description: The pathway of processing - absorption, distribution, metabolism or elimination - of doxepin. Genetic variations can result in changes in the availability of the drug.
Identifier: PW:0002311
Parent terms: is a doxepin drug pathway
Evidence codes: ISO sequence orthology

Genes annotated directly (2):
- Cyp1a2 (cytochrome P450 family 1 subfamily A member 2): ISO from SMPDB
- LOC101961588 (cytochrome P450 2D17): ISO from SMPDB
